Organism: Chromobacterium paludis. Proteins placed by automatic annotation (unreviewed entries).

Sub-pathway: CDP-diacylglycerol from sn-glycerol 3-phosphate
Step 3 of 3: phosphatidate cytidylyltransferase (EC 2.7.7.41). Genes: FYK34_06365 (A0A5C1DEL8)
  a 1,2-diacyl-sn-glycero-3-phosphate + CTP + H(+) = a CDP-1,2-diacyl-sn-glycerol + diphosphate [RHEA:16229]

Pathway: CDP-diacylglycerol biosynthesis (phospholipid metabolism) in Chromobacterium paludis.
